Iminoglycinuria (SMP0120547, PW121803)

Organism: Mus musculus
Category: Metabolite Pathway / Disease

Description
Iminoglycinuria, also called familial iminoglycinuria, is an autosomal recessive disorder of renal reabsorption caused primarily by a defective SLC36A2 gene. SLC36A2 codes for a proton-coupled amino acid transporter which facilitates the reuptake of glycine, proline, and hydroxyproline. This disorder is characterized by a large accumulation of glycine, proline, and hydroxyproline in the urine. Symptoms of the disorder include urolithiasis and mental retardation.

Reactions and transport
1. Transport: Hydrogen carbonate [Cytosol] => Hydrogen carbonate [Extracellular Space]
2. Transport: Hydrogen carbonate [Extracellular Space] => Hydrogen carbonate [Cytosol]
3. Transport: L-Cysteine [Extracellular Space] => L-Cysteine [Cytosol]; transporter: Neutral and basic amino acid transport protein rBAT/B(0,+)-type amino acid transporter 1 (Slc7a9, Slc3a1)
4. Transport: L-Amino acid [Cytosol] + Sodium [Cytosol] => Sodium [Extracellular Space] + L-Amino acid [Extracellular Space]; transporter: SLC3A2/4F2hc Y+L amino acid transporter 2 (Slc7a6, Slc3a2), SLC3A2/4F2hc Y+L amino acid transporter 1 (Slc3a2, Slc7a7)
5. Transport: Sodium [Extracellular Space] + L-Amino acid [Extracellular Space] => L-Amino acid [Cytosol] + Sodium [Cytosol]; transporter: Excitatory amino acid transporter 3 (Slc1a1)
6. Transport: L-Amino acid [Cytosol] + Sodium [Cytosol] => Sodium [Extracellular Space] + L-Amino acid [Extracellular Space]; transporter: Sodium-coupled neutral amino acid transporter 4 (Slc38a4)
7. Transport: Urea [Extracellular Space] => Urea [Cytosol]; transporter: Urea transporter 2 (Slc14a2)
8. Transport: Urea [Cytosol] => Urea [Extracellular Space]; transporter: Urea transporter 2 (Slc14a2)
9. Transport: Large Neutral Amino Acids [Cytosol] => Large Neutral Amino Acids [Extracellular Space]; transporter: SLC3A2/4F2hc Large neutral amino acids transporter small subunit 2 (Slc7a8, Slc3a2), SLC3A2/4F2hc Large neutral amino acids transporter small subunit 1 (Slc7a5, Slc3a2)
10. Transport: Imino acids [Extracellular Space] + Sodium [Extracellular Space] + Chloride ion [Extracellular Space] => Imino acids [Cytosol] + Chloride ion [Cytosol] + Sodium [Cytosol]; transporter: Sodium- and chloride-dependent transporter XTRP3A (Slc6a20a)
11. Transport: Chloride ion [Cytosol] + Potassium [Cytosol] => Chloride ion [Extracellular Space] + Potassium [Extracellular Space]
12. Transport: Chloride ion [Cytosol] => Chloride ion [Extracellular Space]; transporter: Chloride channel protein ClC-Ka (Clcnka)
13. Transport: Sodium [Extracellular Space] + 2 Chloride ion [Extracellular Space] + Potassium [Extracellular Space] => 2 Chloride ion [Cytosol] + Potassium [Cytosol] + Sodium [Cytosol]
14. Transport: Sodium [Extracellular Space] + Chloride ion [Extracellular Space] => Chloride ion [Cytosol] + Sodium [Cytosol]
15. Transport: Organic Cation [Cytosol] => Organic Cation [Extracellular Space]
16. Transport: Sodium [Extracellular Space] => Sodium [Cytosol]; transporter: Epithelial Sodium Channel
17. Transport: Water [Cytosol] => Water [Extracellular Space]
18. Transport: Organic Anion [Cytosol] => Organic Anion [Extracellular Space]
19. Transport: 3 Sodium [Cytosol] + 2 Potassium [Extracellular Space] => 3 Sodium [Extracellular Space] + 2 Potassium [Cytosol]

Linked pathways
Transcription/Translation (SMP0000019) via Active Mineralocorticoid receptor (Mus musculus)_Aldosterone, Sodium/potassium ATPase, Epithelial Sodium Channel

Proteins
Chloride channel protein ClC-Ka (Clcnka, Q8JZU7); Y+L amino acid transporter 2 (Slc7a6, Q8CFY3); Large neutral amino acids transporter small subunit 1 (Slc7a5, Q9JMI4); Y+L amino acid transporter 1 (Slc7a7, Q9QWS1); b(0,+)-type amino acid transporter 1 (Slc7a9, Q9QXA6); Urea transporter 2 (Slc14a2, Q9ES05); Neutral and basic amino acid transport protein rBAT (Slc3a1, Q91WV7); 4F2 cell-surface antigen heavy chain (Slc3a2, Q54AH5); Excitatory amino acid transporter 3 (Slc1a1, Q6P1F7); Large neutral amino acids transporter small subunit 2 (Slc7a8, Q9QXW9); Sodium- and chloride-dependent transporter XTRP3A (Slc6a20a, Q3USE2); Sodium-coupled neutral amino acid transporter 4 (Slc38a4, Q8VIE7)

Metabolites
Aldosterone; Chloride ion; Hydrogen carbonate; Imino acids; L-Amino acid; L-Cysteine; Large Neutral Amino Acids; Organic Anion; Organic Cation; Potassium; Sodium; Urea; Water

References
PMID 5713621, PMID 15489334, PMID 20392800, PMID 21183079, PMID 11014860, PMID 19468303, PMID 10409305, PMID 9284273, PMID 11244092, PMID 16141072, PMID 7766664